# Fatty acid biosynthesis - Phytophthora infestans
KEGG pathway pif00061
Organism: Phytophthora infestans (Eukaryotes > Protists > Stramenopiles > Oomycetes)
The steps and any description are KEGG's general ones. This genome's genes are matched to them by orthology.
Class: Metabolism > Lipid metabolism

Fatty acid biosynthesis, elongation (module M00083, complete in this genome):
Step 1: Acetyl-[acyl-carrier protein] + Malonyl-[acyl-carrier protein] => Acetoacetyl-[acp]. Acetyl-[acyl-carrier protein] + Malonyl-[acyl-carrier protein] <=> Acetoacetyl-[acp] + CO2 + Acyl-carrier protein (R04355, EC 2.3.1.179, 2.3.1.86). Catalysed by fatty acid synthase subunit alpha, fungi type: PITG_10922, PITG_10926, PITG_18025; 3-oxoacyl-[acyl-carrier-protein] synthase II: PITG_00300.
Step 2: Acetoacetyl-[acp] <=> (3R)-3-Hydroxybutanoyl-[acyl-carrier protein]. (3R)-3-Hydroxybutanoyl-[acyl-carrier protein] + NADP+ <=> Acetoacetyl-[acp] + NADPH + H+ (R04533, EC 2.3.1.86). Catalysed by fatty acid synthase subunit alpha, fungi type: PITG_10922, PITG_10926, PITG_18025.
Step 3: (3R)-3-Hydroxybutanoyl-[acyl-carrier protein] <=> But-2-enoyl-[acyl-carrier protein]. Reaction R04428. No gene is listed for this step.
Step 4: But-2-enoyl-[acyl-carrier protein] <=> Butyryl-[acp]. Butyryl-[acp] + NADP+ <=> But-2-enoyl-[acyl-carrier protein] + NADPH + H+ (R04430, EC 1.3.1.-). Catalysed by mitochondrial enoyl-[acyl-carrier protein] reductase / trans-2-enoyl-CoA reductase: PITG_15045.
Step 5: Butyryl-[acp] + Malonyl-[acyl-carrier protein] => 3-Oxohexanoyl-[acp]. Butyryl-[acp] + Malonyl-[acyl-carrier protein] <=> 3-Oxohexanoyl-[acp] + CO2 + Acyl-carrier protein (R04952, EC 2.3.1.179, 2.3.1.86). Catalysed by fatty acid synthase subunit alpha, fungi type: PITG_10922, PITG_10926, PITG_18025; 3-oxoacyl-[acyl-carrier-protein] synthase II: PITG_00300.
Step 6: 3-Oxohexanoyl-[acp] <=> (3R)-3-Hydroxyhexanoyl-[acyl-carrier protein]. (3R)-3-Hydroxyhexanoyl-[acyl-carrier protein] + NADP+ <=> 3-Oxohexanoyl-[acp] + NADPH + H+ (R04953, EC 2.3.1.86). Catalysed by fatty acid synthase subunit alpha, fungi type: PITG_10922, PITG_10926, PITG_18025.
Step 7: (3R)-3-Hydroxyhexanoyl-[acyl-carrier protein] <=> trans-Hex-2-enoyl-[acp]. Reaction R04954. No gene is listed for this step.
Step 8: trans-Hex-2-enoyl-[acp] <=> Hexanoyl-[acp]. Hexanoyl-[acp] + NADP+ <=> trans-Hex-2-enoyl-[acp] + NADPH + H+ (R04956, EC 1.3.1.-). Catalysed by mitochondrial enoyl-[acyl-carrier protein] reductase / trans-2-enoyl-CoA reductase: PITG_15045.
Step 9: Hexanoyl-[acp] + Malonyl-[acyl-carrier protein] => 3-Oxooctanoyl-[acp]. Hexanoyl-[acp] + Malonyl-[acyl-carrier protein] <=> 3-Oxooctanoyl-[acp] + CO2 + Acyl-carrier protein (R04957, EC 2.3.1.179, 2.3.1.86). Catalysed by fatty acid synthase subunit alpha, fungi type: PITG_10922, PITG_10926, PITG_18025; 3-oxoacyl-[acyl-carrier-protein] synthase II: PITG_00300.
Step 10: 3-Oxooctanoyl-[acp] <=> (3R)-3-Hydroxyoctanoyl-[acyl-carrier protein]. (3R)-3-Hydroxyoctanoyl-[acyl-carrier protein] + NADP+ <=> 3-Oxooctanoyl-[acp] + NADPH + H+ (R04536, EC 2.3.1.86). Catalysed by fatty acid synthase subunit alpha, fungi type: PITG_10922, PITG_10926, PITG_18025.
Step 11: (3R)-3-Hydroxyoctanoyl-[acyl-carrier protein] <=> trans-Oct-2-enoyl-[acp]. Reaction R04537. No gene is listed for this step.
Step 12: trans-Oct-2-enoyl-[acp] <=> Octanoyl-[acp]. Octanoyl-[acp] + NADP+ <=> trans-Oct-2-enoyl-[acp] + NADPH + H+ (R04959, EC 1.3.1.-). Catalysed by mitochondrial enoyl-[acyl-carrier protein] reductase / trans-2-enoyl-CoA reductase: PITG_15045.
Step 13: Octanoyl-[acp] + Malonyl-[acyl-carrier protein] => 3-Oxodecanoyl-[acp]. Octanoyl-[acp] + Malonyl-[acyl-carrier protein] <=> 3-Oxodecanoyl-[acp] + CO2 + Acyl-carrier protein (R04960, EC 2.3.1.179, 2.3.1.86). Catalysed by fatty acid synthase subunit alpha, fungi type: PITG_10922, PITG_10926, PITG_18025; 3-oxoacyl-[acyl-carrier-protein] synthase II: PITG_00300.
Step 14: 3-Oxodecanoyl-[acp] <=> (3R)-3-Hydroxydecanoyl-[acyl-carrier protein]. (3R)-3-Hydroxydecanoyl-[acyl-carrier protein] + NADP+ <=> 3-Oxodecanoyl-[acp] + NADPH (R04534, EC 2.3.1.86). Catalysed by fatty acid synthase subunit alpha, fungi type: PITG_10922, PITG_10926, PITG_18025.
Step 15: (3R)-3-Hydroxydecanoyl-[acyl-carrier protein] <=> trans-Dec-2-enoyl-[acp]. Reaction R04535. No gene is listed for this step.
Step 16: trans-Dec-2-enoyl-[acp] <=> Decanoyl-[acp]. Decanoyl-[acp] + NADP+ <=> trans-Dec-2-enoyl-[acp] + NADPH + H+ (R04962, EC 1.3.1.-). Catalysed by mitochondrial enoyl-[acyl-carrier protein] reductase / trans-2-enoyl-CoA reductase: PITG_15045.
Step 17: Decanoyl-[acp] + Malonyl-[acyl-carrier protein] => 3-Oxododecanoyl-[acp]. Decanoyl-[acp] + Malonyl-[acyl-carrier protein] <=> 3-Oxododecanoyl-[acp] + CO2 + Acyl-carrier protein (R04963, EC 2.3.1.179, 2.3.1.86). Catalysed by fatty acid synthase subunit alpha, fungi type: PITG_10922, PITG_10926, PITG_18025; 3-oxoacyl-[acyl-carrier-protein] synthase II: PITG_00300.
Step 18: 3-Oxododecanoyl-[acp] <=> (3R)-3-Hydroxydodecanoyl-[acyl-carrier protein]. (3R)-3-Hydroxydodecanoyl-[acyl-carrier protein] + NADP+ <=> 3-Oxododecanoyl-[acp] + NADPH + H+ (R04964, EC 2.3.1.86). Catalysed by fatty acid synthase subunit alpha, fungi type: PITG_10922, PITG_10926, PITG_18025.
Step 19: (3R)-3-Hydroxydodecanoyl-[acyl-carrier protein] <=> trans-Dodec-2-enoyl-[acp]. Reaction R04965. No gene is listed for this step.
Step 20: trans-Dodec-2-enoyl-[acp] <=> Dodecanoyl-[acyl-carrier protein]. Dodecanoyl-[acyl-carrier protein] + NADP+ <=> trans-Dodec-2-enoyl-[acp] + NADPH + H+ (R04725, EC 1.3.1.-). Catalysed by mitochondrial enoyl-[acyl-carrier protein] reductase / trans-2-enoyl-CoA reductase: PITG_15045.
Step 21: Dodecanoyl-[acyl-carrier protein] + Malonyl-[acyl-carrier protein] => 3-Oxotetradecanoyl-[acp]. Dodecanoyl-[acyl-carrier protein] + Malonyl-[acyl-carrier protein] <=> 3-Oxotetradecanoyl-[acp] + CO2 + Acyl-carrier protein (R04726, EC 2.3.1.179, 2.3.1.86). Catalysed by fatty acid synthase subunit alpha, fungi type: PITG_10922, PITG_10926, PITG_18025; 3-oxoacyl-[acyl-carrier-protein] synthase II: PITG_00300.
Step 22: 3-Oxotetradecanoyl-[acp] <=> (3R)-3-Hydroxytetradecanoyl-[acyl-carrier protein]. (3R)-3-Hydroxytetradecanoyl-[acyl-carrier protein] + NADP+ <=> 3-Oxotetradecanoyl-[acp] + NADPH + H+ (R04566, EC 2.3.1.86). Catalysed by fatty acid synthase subunit alpha, fungi type: PITG_10922, PITG_10926, PITG_18025.
Step 23: (3R)-3-Hydroxytetradecanoyl-[acyl-carrier protein] <=> trans-Tetradec-2-enoyl-[acp]. Reaction R04568. No gene is listed for this step.
Step 24: trans-Tetradec-2-enoyl-[acp] <=> Tetradecanoyl-[acp]. Tetradecanoyl-[acp] + NADP+ <=> trans-Tetradec-2-enoyl-[acp] + NADPH + H+ (R04967, EC 1.3.1.-). Catalysed by mitochondrial enoyl-[acyl-carrier protein] reductase / trans-2-enoyl-CoA reductase: PITG_15045.
Step 25: Tetradecanoyl-[acp] + Malonyl-[acyl-carrier protein] => 3-Oxohexadecanoyl-[acp]. Tetradecanoyl-[acp] + Malonyl-[acyl-carrier protein] <=> 3-Oxohexadecanoyl-[acp] + CO2 + Acyl-carrier protein (R04968, EC 2.3.1.179, 2.3.1.86). Catalysed by fatty acid synthase subunit alpha, fungi type: PITG_10922, PITG_10926, PITG_18025; 3-oxoacyl-[acyl-carrier-protein] synthase II: PITG_00300.
Step 26: 3-Oxohexadecanoyl-[acp] <=> (3R)-3-Hydroxypalmitoyl-[acyl-carrier protein]. (3R)-3-Hydroxypalmitoyl-[acyl-carrier protein] + NADP+ <=> 3-Oxohexadecanoyl-[acp] + NADPH + H+ (R04543, EC 2.3.1.86). Catalysed by fatty acid synthase subunit alpha, fungi type: PITG_10922, PITG_10926, PITG_18025.
Step 27: (3R)-3-Hydroxypalmitoyl-[acyl-carrier protein] <=> trans-Hexadec-2-enoyl-[acp]. Reaction R04544. No gene is listed for this step.
Step 28: trans-Hexadec-2-enoyl-[acp] <=> Hexadecanoyl-[acp]. Hexadecanoyl-[acp] + NADP+ <=> trans-Hexadec-2-enoyl-[acp] + NADPH + H+ (R04970, EC 1.3.1.-). Catalysed by mitochondrial enoyl-[acyl-carrier protein] reductase / trans-2-enoyl-CoA reductase: PITG_15045.

Further reactions:
- Acetyl-CoA <=> Malonyl-CoA. ATP + Acetyl-CoA + HCO3- <=> ADP + Orthophosphate + Malonyl-CoA (R00742, EC 6.4.1.2). Catalysed by acetyl-CoA carboxylase / biotin carboxylase 1: PITG_18706.
- Hexadecanoic acid => Palmitoyl-CoA. ATP + Hexadecanoic acid + CoA <=> AMP + Palmitoyl-CoA + Diphosphate (R01280, EC 6.2.1.3). Catalysed by long-chain-fatty-acid---CoA ligase: PITG_01295, PITG_06566, PITG_06570, PITG_06574, PITG_06627, PITG_11655, PITG_11656; long-chain-fatty-acid---CoA ligase: PITG_02000, PITG_08744.
- Acyl-[acyl-carrier protein] + Malonyl-[acyl-carrier protein] => 3-Oxoacyl-[acyl-carrier protein]. Acyl-[acyl-carrier protein] + Malonyl-[acyl-carrier protein] <=> 3-Oxoacyl-[acyl-carrier protein] + CO2 + Acyl-carrier protein (R02768, EC 2.3.1.179). Catalysed by 3-oxoacyl-[acyl-carrier-protein] synthase II: PITG_00300.
- trans-2,3-Dehydroacyl-[acyl-carrier protein] <=> Acyl-[acyl-carrier protein]. Acyl-[acyl-carrier protein] + NADP+ <=> trans-2,3-Dehydroacyl-[acyl-carrier protein] + NADPH + H+ (R01404, EC 1.3.1.-). Catalysed by mitochondrial enoyl-[acyl-carrier protein] reductase / trans-2-enoyl-CoA reductase: PITG_15045.
- Hexadecanoyl-[acp] + Malonyl-[acyl-carrier protein] => 3-Oxostearoyl-[acp]. Hexadecanoyl-[acp] + Malonyl-[acyl-carrier protein] <=> 3-Oxostearoyl-[acp] + Acyl-carrier protein + CO2 (R07762, EC 2.3.1.179). Catalysed by 3-oxoacyl-[acyl-carrier-protein] synthase II: PITG_00300.
- Long-chain fatty acid => Long-chain acyl-CoA. ATP + Long-chain fatty acid + CoA <=> AMP + Diphosphate + Long-chain acyl-CoA (R00390, EC 6.2.1.3). Catalysed by long-chain-fatty-acid---CoA ligase: PITG_01295, PITG_06566, PITG_06570, PITG_06574, PITG_06627, PITG_11655, PITG_11656; long-chain-fatty-acid---CoA ligase: PITG_02000, PITG_08744.
- Malonyl-CoA + Acetyl-CoA => Long-chain acyl-CoA. Acetyl-CoA + n Malonyl-CoA + 2n NADPH + 4n H+ <=> Long-chain acyl-CoA + n CoA + n CO2 + 2n NADP+ + n H2O (R05190, EC 2.3.1.86). Catalysed by fatty acid synthase subunit alpha, fungi type: PITG_10922, PITG_10926, PITG_18025.
- Malonate => Malonyl-CoA. ATP + Malonate + CoA <=> AMP + Diphosphate + Malonyl-CoA (R12300, EC 6.2.1.76, 6.2.1.-). Catalysed by malonyl-CoA/methylmalonyl-CoA synthetase: PITG_15496.

Other genes on the map:
- PITG_09445: hypothetical protein [K03955]

Modules complete in this genome:
- beta-Oxidation, acyl-CoA synthesis (M00086)
- Fatty acid biosynthesis, elongation (M00083)
